Quorum sensing - Pseudomonas monsensis
KEGG pathway pmoe02024
Organism: Pseudomonas monsensis (Prokaryotes > Bacteria > other Gammaproteobacteria > Pseudomonas)
Projected from a reference pathway through KEGG orthologs, so not all of it need apply to this organism.
Class: Cellular Processes > Cellular community - prokaryotes

Quorum sensing (QS) is a regulatory system that allows bacteria to share information about cell density and adjust gene expression accordingly. All QS bacteria produce and release chemical signal molecules called autoinducers (AIs) that increase in concentration as a function of cell density. The most commonly studied AIs belong to one of the following three categories: acylated homoserine lactones, also referred to as AI-1, used by Gram-negative bacteria; peptide signals, used by Gram-positive bacteria; and AI-2, used by both Gram-negative and Gram-positive bacteria. QS can be divided into at least 4 steps: production of AIs by the bacterial cell; release of AIs, either actively or passively, into the surrounding environment; recognition of AIs by specific receptors; and leading to changes in gene regulation once they exceed a threshold concentration. The processes controlled by QS include virulence, competence, conjugation, antibiotic production, motility, sporulation, and biofilm formation.

## Interactions and regulation (reference wiring, genes placed by orthology)
* Key: -> activation, -| inhibition, => induced expression, =| repressed expression, --- binding, -+- dissociation, ..> indirect effect, -/- lost interaction, ... state change.
* HV782_012155 [qseC]/HV782_016690 [qseC]/HV782_020105 [qseC] -> HV782_012160 [qseB]/HV782_016685 [qseB]/HV782_020110 [qseB]; HV782_020580 [kdpE] (phosphorylation)
* crp/HV782_002045 [crp]/HV782_007965 [crp] => HV782_001330 [zur]
* HV782_017260 [toxJ] => ribA; ribD; HV782_019295 [TC.BAT2]/HV782_019300 [TC.BAT2]; emhC group (emhC, HV782_005755 [oprM], HV782_010445 [oprM], HV782_016125 [oprM], HV782_017265 [oprM], HV782_018615 [oprM])

## Genes
* hfq (HV782_003595): RNA chaperone Hfq [K03666]
* trpE (HV782_026440): anthranilate synthase component I [K01657; EC 4.1.3.27]
* HV782_026430: aminodeoxychorismate/anthranilate synthase component II [K01658; EC 4.1.3.27]
* HV782_013565: 3-deoxy-7-phosphoheptulonate synthase [K01626; EC 2.5.1.54]
* HV782_020395: 3-deoxy-7-phosphoheptulonate synthase class II [K01626; EC 2.5.1.54]
* HV782_020485: 3-deoxy-7-phosphoheptulonate synthase [K01626; EC 2.5.1.54]
* HV782_012155: sensor histidine kinase N-terminal domain-containing protein [K07645; EC 2.7.13.3]
* HV782_016690: sensor histidine kinase N-terminal domain-containing protein [K07645; EC 2.7.13.3]
* HV782_020105: sensor histidine kinase N-terminal domain-containing protein [K07645; EC 2.7.13.3]
* HV782_012160: response regulator [K07666]
* HV782_016685: response regulator [K07666]
* HV782_020110: response regulator [K07666]
* HV782_020580: response regulator [K07667]
* HV782_006310: ABC transporter substrate-binding protein [K02055]
* HV782_009470: extracellular solute-binding protein [K02055]
* HV782_012860: ABC transporter substrate-binding protein [K02055]
* HV782_022855: ABC transporter substrate-binding protein [K02055]
* HV782_026470: ABC transporter substrate-binding protein [K02055]
* HV782_006295: ABC transporter permease [K02053]
* HV782_009455: ABC transporter permease [K02053]
* HV782_012850: ABC transporter permease [K02053]
* HV782_022845: ABC transporter permease [K02053]
* HV782_026460: ABC transporter permease [K02053]
* HV782_006300: ABC transporter permease [K02054]
* HV782_009460: ABC transporter permease subunit [K02054]
* HV782_012855: ABC transporter permease [K02054]
* HV782_022850: ABC transporter permease [K02054]
* HV782_026465: ABC transporter permease [K02054]
* HV782_006305: ABC transporter ATP-binding protein [K02052]
* HV782_009450: ABC transporter ATP-binding protein [K02052]
* HV782_012845: ABC transporter ATP-binding protein [K02052]
* HV782_022840: ABC transporter ATP-binding protein [K02052]
* HV782_026475: ABC transporter ATP-binding protein [K02052]
* HV782_003775: ABC transporter substrate-binding protein [K01999]
* HV782_007310: branched-chain amino acid ABC transporter substrate-binding protein [K01999]
* HV782_017060: ABC transporter substrate-binding protein [K01999]
* HV782_003780: branched-chain amino acid ABC transporter permease [K01997]
* livH (HV782_007305): high-affinity branched-chain amino acid ABC transporter permease LivH [K01997]
* livM (HV782_003785): high-affinity branched-chain amino acid ABC transporter permease LivM [K01998]
* HV782_007300: high-affinity branched-chain amino acid ABC transporter permease LivM [K01998]
* HV782_003790: ATP-binding cassette domain-containing protein [K01995]
* livG (HV782_007295): high-affinity branched-chain amino acid ABC transporter ATP-binding protein LivG [K01995]
* HV782_003795: ABC transporter ATP-binding protein [K01996]
* HV782_007290: ABC transporter ATP-binding protein [K01996]
* HV782_021475: AMP-binding protein [K01897; EC 6.2.1.3]
* fadD1 (HV782_022235): long-chain-fatty-acid--CoA ligase FadD1 [K01897; EC 6.2.1.3]
* fadD2 (HV782_022240): long-chain-fatty-acid--CoA ligase FadD2 [K01897; EC 6.2.1.3]
* HV782_002045: Crp/Fnr family transcriptional regulator [K10914]
* HV782_007965: cyclic nucleotide-binding domain-containing protein [K10914]
* crp (HV782_026410): cAMP-activated global transcriptional regulator CRP [K10914]
* HV782_001330: transcriptional repressor [K09823]
* HV782_017260: helix-turn-helix transcriptional regulator [K20330]
* ribA (HV782_025860): GTP cyclohydrolase II [K01497; EC 3.5.4.25]
* ribD (HV782_025900): bifunctional diaminohydroxyphosphoribosylaminopyrimidine deaminase/5-amino-6-(5-phosphoribosylamino)uracil reductase RibD [K11752; EC 3.5.4.26, 1.1.1.193]
* HV782_019295: DMT family transporter [K09936]
* HV782_019300: DMT family transporter [K09936]
* HV782_005755: efflux transporter outer membrane subunit [K18139]
* emhC (HV782_007435): efflux RND transporter outer membrane subunit EmhC [K18139]
* HV782_010445: efflux transporter outer membrane subunit [K18139]
* HV782_016125: efflux transporter outer membrane subunit [K18139]
* HV782_017265: efflux transporter outer membrane subunit [K18139]
* HV782_018615: efflux transporter outer membrane subunit [K18139]
* yidC (HV782_001005): membrane protein insertase YidC [K03217]
* secE (HV782_026275): preprotein translocase subunit SecE [K03073]
* secG (HV782_004905): preprotein translocase subunit SecG [K03075]
* secY (HV782_026110): preprotein translocase subunit SecY [K03076]
* yajC (HV782_023770): preprotein translocase subunit YajC [K03210]
* secA (HV782_022615): preprotein translocase subunit SecA [K03070; EC 7.4.2.8]
* ftsY (HV782_027505): signal recognition particle-docking protein FtsY [K03110]
* secB (HV782_002730): protein-export chaperone SecB [K03071]
* ffh (HV782_006165): signal recognition particle protein [K03106; EC 3.6.5.4]
* HV782_007630: inclusion body family protein
* HV782_008290: retention module-containing protein
